A KEGG organism pathway
Organism: Yersinia ruckeri YRB (Prokaryotes > Bacteria > Enterobacteria > Yersinia)
Genes are placed on KEGG's reference pathway by orthology. The organism may not use every step.

[Genes]
- flaA (BD65_665): flagellin [K02406]
- flaA (BD65_666): flagellin [K02406]
- flaA (BD65_667): flagellin [K02406]
- BD65_2663: hypothetical protein [K03221]
- BD65_1007: hypothetical protein [K07345]
- BD65_1010: fimbrial family protein [K07345]
- BD65_2006: fimbrial family protein [K07345]
- BD65_2009: fimbrial family protein [K07345]
- fimA (BD65_2273): type-1 fimbrial protein, A chain [K07345]
- BD65_2679: secretion system effector C (SseC) like family protein [K13285]
- BD65_2681: invasion plasmid antigen IpaD family protein [K13287]
- BD65_2662: putative cell invasion protein-cytoplasmic [K22487]

Name of this pathway: Shigellosis - Yersinia ruckeri YRB
KEGG pathway yru05131
Class: Human Diseases > Infectious disease: bacterial

Shigellosis, or bacillary dysentery, is an intestinal infection caused by Shigella, a genus of enterobacteria. Shigella are potential food-borne pathogens that are capable of colonizing the intestinal epithelium by exploiting epithelial-cell functions and circumventing the host innate immune response. During basolateral entry into the host-cell cytoplasm, Shigella deliver a subset of effectors into the host cells through the type III secretion system. The effectors induce membrane ruffling through the stimulation of the Rac1-WAVE-Arp2/3 pathway, enabling bacterial entry into the epithelial cells. During multiplication within the cells, Shigella secrete another subset of effectors. VirG induces actin polymerization at one pole of the bacteria, allowing the bacteria to spread intracellularly and to infect adjacent cells. OspF, OspG and IpaH(9.8) downregulate the production of proinflammatory cytokines such as IL-8, helping bacteria circumvent the innate immune response.
